Pathway: Mucin type O-glycan biosynthesis - Salvelinus fontinalis (brook trout)
KEGG pathway sfon00512
Organism: Salvelinus fontinalis (brook trout) (Eukaryotes > Animals > Fishes > other Teleostei)
Derived from the reference map by orthology, which does not show that the pathway is active here.
Class: Metabolism > Glycan biosynthesis and metabolism

O-glycan biosynthesis, mucin type core (module M00056, partly present):
(1) [Protein]-L-serine + UDP-N-acetyl-D-galactosamine => Tn antigen. UDP-N-acetyl-D-galactosamine + [Protein]-L-serine <=> UDP + Tn antigen (R05907, EC 2.4.1.41). Catalysed by polypeptide N-acetylgalactosaminyltransferase: 129811260, 129811913, 129811916, 129813291, 129814601, galnt3 (129816310), 129816339, 129816345, galnt14 (129817441), 129818091, 129818608, 129820137, 129820200, 129820201, 129821304, 129821334, 129821337, 129822574, galnt11 (129823090), 129825133, galnt9 (129826513), galnt2 (129828835), 129829635, 129830816, 129830817, 129832027, 129834466, 129838597, 129838713, 129838714, 129841097, galntl6 (129841353), 129852714, 129853453, galnt1 (129857017), 129859167, galnt6 (129860519), 129861166, 129862146, 129862392, 129862395, 129863444, 129864780, 129864781, 129865003, 129866785, 129868329.
(2) Tn antigen => Thomsen-Friedenreich antigen. UDP-D-galactose + Tn antigen <=> UDP + Thomsen-Friedenreich antigen (R05908, EC 2.4.1.122). Catalysed by glycoprotein-N-acetylgalactosamine 3-beta-galactosyltransferase: 129820073, 129829662, 129831012, 129833560, c1galt1lb (129848116), 129860543; C1GALT1-specific chaperone 1: c1galt1c1 (129828007), 129858219.
(3) Thomsen-Friedenreich antigen => (Gal)1 (GalNAc)1 (GlcNAc)1 (Ser/Thr)1. UDP-N-acetyl-D-glucosamine + Thomsen-Friedenreich antigen <=> UDP + G00025 (R05912, EC 2.4.1.102). Catalysed by N-acetylglucosaminyltransferase 3, mucin type: 129834422; beta-1,6-N-acetylglucosaminyltransferase 4: 129811763, 129818769.
(4) From the product of step 1: Tn antigen => (GalNAc)1 (GlcNAc)1 (Ser/Thr)1. Reaction R05909. No gene is listed for this step.
(5) (GalNAc)1 (GlcNAc)1 (Ser/Thr)1 => (GalNAc)1 (GlcNAc)2 (Ser/Thr)1. UDP-N-acetyl-D-glucosamine + G00028 <=> UDP + G00029 (R05915, EC 2.4.1.148). Catalysed by N-acetylglucosaminyltransferase 3, mucin type: 129834422.
(6) From the product of step 1: Tn antigen => (GalNAc)1 (GlcNAc)1 (Ser/Thr)1. Reaction R05910. No gene is listed for this step.

Further reactions:
  Tn antigen => Sialyl-Tn antigen. CMP-N-acetylneuraminate + Tn antigen <=> CMP + Sialyl-Tn antigen (R05911, EC 2.4.3.3). Catalysed by alpha-N-acetylgalactosaminide alpha-2,6-sialyltransferase (sialyltransferase 7A): 129828656, 129830583.
  Thomsen-Friedenreich antigen => Sialyl T antigen. CMP-N-acetylneuraminate + Thomsen-Friedenreich antigen <=> CMP + Sialyl T antigen (R05913, EC 2.4.3.4). Catalysed by beta-galactoside alpha-2,3-sialyltransferase (sialyltransferase 4A): 129820005, 129831080, 129831082; beta-galactoside alpha-2,3-sialyltransferase (sialyltransferase 4B): st3gal2 (129862536), 129867124.
  Sialyl T antigen => (Gal)1 (GalNAc)1 (Neu5Ac)2 (Ser/Thr)1. CMP-N-acetylneuraminate + Sialyl T antigen <=> CMP + G00027 (R05914, EC 2.4.3.3, 2.4.3.7). Catalysed by N-acetylgalactosaminide alpha-2,6-sialyltransferase (sialyltransferase 7C): st6galnac3 (129813654); N-acetylgalactosaminide alpha-2,6-sialyltransferase (sialyltransferase 7D): st6galnac4 (129818210); alpha-N-acetylgalactosaminide alpha-2,6-sialyltransferase (sialyltransferase 7A): 129828656, 129830583; alpha-N-acetylgalactosaminide alpha-2,6-sialyltransferase (sialyltransferase 7B): 129828636, 129833257, st6galnac (129860922).
  Thomsen-Friedenreich antigen => (Gal)1 (GalNAc)1 (Neu5Ac)1 (Ser/Thr)1. CMP-N-acetylneuraminate + Thomsen-Friedenreich antigen <=> CMP + G10794 (R12704, EC 2.4.3.3). Catalysed by alpha-N-acetylgalactosaminide alpha-2,6-sialyltransferase (sialyltransferase 7A): 129828656, 129830583; alpha-N-acetylgalactosaminide alpha-2,6-sialyltransferase (sialyltransferase 7B): 129828636, 129833257, st6galnac.
  Thomsen-Friedenreich antigen => (Gal)1 (GalNAc)1 (GlcNAc)1 (Ser/Thr)1. UDP-N-acetyl-D-glucosamine + Thomsen-Friedenreich antigen <=> UDP + G13153 (R12705). Catalysed by beta-1,3-N-acetylglucosaminyltransferase 3: 129867335, 129869287.
  (GalNAc)1 (GlcNAc)1 (Ser/Thr)1 => (Gal)1 (GalNAc)1 (GlcNAc)1 (Ser/Thr)1. UDP-D-galactose + G00031 <=> UDP + G00032 (R07628, EC 2.4.1.-). Catalysed by beta-1,4-galactosyltransferase 5: b4galt5 (129861478).
